A KEGG organism pathway
Organism: Erysipelothrix rhusiopathiae Fujisawa (Prokaryotes > Bacteria > other Bacillota > Erysipelothrix)
Projected from a reference pathway through KEGG orthologs, so not all of it need apply to this organism.

Genes
rpoB (ERH_0144): DNA-directed RNA polymerase, beta subunit [K03043; EC 2.7.7.6]
rpoC (ERH_0145): DNA-directed RNA polymerase, beta' subunit [K03046; EC 2.7.7.6]
rpoA (ERH_1147): DNA-directed RNA polymerase, alpha subunit [K03040; EC 2.7.7.6]
rpoE (ERH_1634): DNA-directed RNA polymerase, delta subunit [K03048]

Name of this pathway: RNA polymerase - Erysipelothrix rhusiopathiae Fujisawa
KEGG pathway erh03020
Class: Genetic Information Processing > Transcription
